Amino sugar and nucleotide sugar metabolism in unclassified Muribaculaceae (metagenomic species pangenome msp_0525)
Subsystem of Gut microbiome atlas model msp_0525, a genome-scale metabolic model of unclassified Muribaculaceae (metagenomic species pangenome msp_0525). It holds 16 reactions.
The model file names no subsystems; reactions are grouped by the subsystem or pathway that their identifiers have in BiGG, VMH, KEGG or MetaCyc, so a group may be only a fragment of its pathway.

1. Hexosaminidase, EC 3.2.1.52
   H2O + Chitobiose → 2 N-Acetyl-D-glucosamine  (cytosol)

2. CTP:N-acylneuraminate cytidylyltransferase, EC 2.7.7.43
   CTP + Neu5Ac → PPi + CMP-N-acetylneuraminate  (cytosol)

3. D-Glucosamine 1-phosphate 1,6-phosphomutase, EC 5.4.2.10, 5.4.2.2
   D-Glucosamine1-phosphate ⇌ D-Glucosamine phosphate  (cytosol)

4. D-Glucosamine-6-phosphate ketol-isomerase(deaminating), EC 3.5.99.6
   H2O + D-Glucosamine phosphate ⇌ NH3 + D-fructose-6-phosphate  (cytosol)

5. CTP:N-acylneuraminate cytidylyltransferase, EC 2.7.7.43
   CTP + NeuNGc → PPi + CMP-NeuNGc  (cytosol)

6. Acetyl-CoA:D-glucosamine-1-phosphate N-acetyltransferase, EC 2.3.1.157, 2.3.1.4
   Acetyl-CoA + D-Glucosamine1-phosphate → CoA + H+ + N-Acetyl-D-glucosamine1-phosphate  (cytosol)

7. UTP:N-acetyl-alpha-D-glucosamine-1-phosphate uridylyltransferase, EC 2.7.7.23
   UTP + N-Acetyl-D-glucosamine1-phosphate ⇌ PPi + UDP-N-acetylglucosamine  (cytosol)

8. UDP-N-acetyl-D-glucosamine 2-epimerase, EC 5.1.3.14
   UDP-N-acetylglucosamine ⇌ UDP-N-acetyl-D-mannosamine  (cytosol)

9. rxn01953, EC 3.1.4.-, 5.1.3.14
   H2O + UDP-N-acetyl-D-mannosamine → UDP + N-Acetyl-D-mannosamine  (cytosol)

10. UDP-N-acetyl-D-mannosamine:NAD+ 1-oxidoreductase, EC 1.1.1.-
   H2O + 2 NAD + UDP-N-acetyl-D-mannosamine → 2 NADH + 3 H+ + UDP-N-acetyl-D-mannosaminouronate  (cytosol)

11. Phosphoenolpyruvate:UDP-N-acetyl-D-glucosamine, EC 2.5.1.7
   UDP-N-acetylglucosamine + Phosphoenolpyruvate ⇌ Phosphate + H+ + UDP-N-acetylglucosamine enolpyruvate  (cytosol)

12. UDP-N-acetylmuramate:NADP+ oxidoreductase, EC 1.1.1.158
   NADH + H+ + UDP-N-acetylglucosamine enolpyruvate → NAD + UDP-MurNAc  (cytosol)

13. UDP-N-acetylmuramate:NADP+ oxidoreductase, EC 1.1.1.158
   NADPH + H+ + UDP-N-acetylglucosamine enolpyruvate → NADP + UDP-MurNAc  (cytosol)

14. rxn04703, EC 1.1.1.-
   H2O + 2 NAD + UDP-N-acetyl-D-galactosamine → 2 NADH + 3 H+ + UDP-N-acetyl-D-galactosaminuronic acid  (cytosol)

15. rxn07476, EC 2.7.8.-
   Undecaprenylphosphate + UDP-L-Ara4FN ⇌ UDP + Undecaprenyl phosphate alpha-L-Ara4FN  (cytosol)

16. N-acetylmuramate 6-phosphate hydrolase, EC 4.2.1.126
   H2O + MurNAc 6-phosphate → D-Lactate + N-Acetyl-D-glucosamine 6-phosphate  (cytosol)